Organism: Mustela putorius furo. Proteins placed by automatic annotation (unreviewed entries).

Sub-pathway: glutathione from L-cysteine and L-glutamate
Step 1 of 2: glutamate--cysteine ligase (EC 6.3.2.2). Genes: M1ES91
  L-cysteine + L-glutamate + ATP = gamma-L-glutamyl-L-cysteine + ADP + phosphate + H(+) [RHEA:13285]
Step 2 of 2: glutathione synthase (EC 6.3.2.3). Genes: G9K3J0, GSS (M3Z285)
  gamma-L-glutamyl-L-cysteine + glycine + ATP = glutathione + ADP + phosphate + H(+) [RHEA:13557]

Not placed at a step:
Other members. Genes: M1EQN3, GCLM (M3XXU6)

Pathway: glutathione biosynthesis (sulfur metabolism) in Mustela putorius furo.
